One subsystem of AGORA2 Helicobacter apodemus SCJK1, a genome-scale metabolic model of Helicobacter apodemus SCJK1, version 2.01: 3 reactions and 2 genes.
Reactions are grouped by the subsystem they have in other AGORA2 strains.

reaction | equation | compartment | EC | gene rule | PMID
Dimethylallyltranstransferase | Dimethylallyl diphosphate + Isopentenyl diphosphate => Geranyl diphosphate + Diphosphate | cytoplasm | 2.5.1.1 | unknown genes and CDV25_RS00065 | -
Geranyltranstransferase | Geranyl diphosphate + Isopentenyl diphosphate => Farnesyl diphosphate + Diphosphate | cytoplasm | 2.5.1.10 | unknown genes and CDV25_RS00065 | -
Farnesyltranstransferase (Trans, Trans, Cis-Geranylgeranyl Diphosphate-Generating) | Farnesyl diphosphate + Isopentenyl diphosphate => Diphosphate + trans,trans,cis-Geranylgeranyl diphosphate | cytoplasm | 2.5.1.- | CDV25_RS09245 | -

Subsystem: Cholesterol metabolism